Streptomycin biosynthesis - Microbacterium aurantiacum
KEGG pathway mcw00521
Organism: Microbacterium aurantiacum (Prokaryotes > Bacteria > Actinomycetota > Microbacterium)
Derived from the reference map by orthology, which does not show that the pathway is active here.
Only part of this genome's gene assignments is listed here.
Class: Metabolism > Biosynthesis of other secondary metabolites

[dTDP-L-Rha biosynthesis, Glc-1P => dTDP-L-Rha (module M00793, complete in this genome)]
(1) D-Glucose 1-phosphate => dTDP-glucose. dTTP + D-Glucose 1-phosphate <=> Diphosphate + dTDP-glucose (R02328, EC 2.7.7.24). Catalysed by glucose-1-phosphate thymidylyltransferase: A8L33_07420.
(2) dTDP-glucose => dTDP-4-oxo-6-deoxy-D-glucose. dTDP-glucose <=> dTDP-4-oxo-6-deoxy-D-glucose + H2O (R06513, EC 4.2.1.46). Catalysed by dTDP-glucose 4,6-dehydratase: A8L33_07415.
(3) dTDP-4-oxo-6-deoxy-D-glucose <=> dTDP-4-dehydro-beta-L-rhamnose (R06514, EC 5.1.3.13). Catalysed by dTDP-4-dehydrorhamnose 3,5-epimerase/reductase: A8L33_07410.
(4) dTDP-4-dehydro-beta-L-rhamnose => dTDP-L-rhamnose. dTDP-L-rhamnose + NADP+ <=> dTDP-4-dehydro-beta-L-rhamnose + NADPH + H+ (R02777, EC 1.1.1.133). Catalysed by dTDP-4-dehydrorhamnose 3,5-epimerase/reductase: A8L33_07410.

[Further reactions]
- D-Glucose 1-phosphate <=> D-Glucose 6-phosphate (R08639, EC 5.4.2.2). Catalysed by phosphoglucomutase: A8L33_01635.
- 1D-myo-Inositol 3-phosphate => myo-Inositol. 1D-myo-Inositol 3-phosphate + H2O <=> myo-Inositol + Orthophosphate (R01187, EC 3.1.3.25). Catalysed by myo-inositol-1(or 4)-monophosphatase: A8L33_00320.
- D-Glucose => D-Glucose 6-phosphate. ATP + D-Glucose <=> ADP + D-Glucose 6-phosphate (R00299, EC 2.7.1.2). Catalysed by glucokinase: A8L33_02155; glucokinase: A8L33_09085.

[Modules complete in this genome]
- dTDP-L-Rha biosynthesis, Glc-1P => dTDP-L-Rha (M00793)
